Alanine, aspartate and glutamate metabolism in unclassified Parabacteroides (metagenomic species pangenome msp_0316)
Subsystem of Gut microbiome atlas model msp_0316, a genome-scale metabolic model of unclassified Parabacteroides (metagenomic species pangenome msp_0316). It holds 16 reactions.
The model file names no subsystems; reactions are grouped by the subsystem or pathway that their identifiers have in BiGG, VMH, KEGG or MetaCyc, so a group may be only a fragment of its pathway.

1. L-Glutamate:NADP+ oxidoreductase (deaminating), EC 1.4.1.3, 1.4.1.4
   NADPH + NH3 + 2-Oxoglutarate + H+ -> H2O + NADP + L-Glutamate  (cytosol)

2. L-Glutamate:ammonia ligase (ADP-forming), EC 6.3.1.2
   ATP + NH3 + L-Glutamate -> ADP + Phosphate + L-Glutamine + H+  (cytosol)

3. L-Glutamate:NADP+ oxidoreductase (transaminating), EC 1.4.1.13
   NADPH + 2-Oxoglutarate + L-Glutamine + H+ -> NADP + 2 L-Glutamate  (cytosol)

4. L-Glutamate 1-carboxy-lyase, EC 4.1.1.15, 4.1.1.19
   L-Glutamate + H+ -> CO2 + GABA  (cytosol)

5. 4-Aminobutanoate:2-oxoglutarate aminotransferase, EC 2.6.1.19
   2-Oxoglutarate + GABA <-> L-Glutamate + 4-Oxobutanoate  (cytosol)

6. L-Aspartate:2-oxoglutarate aminotransferase, EC 2.6.1.1
   2-Oxoglutarate + L-Aspartate <-> L-Glutamate + Oxaloacetate  (cytosol)

7. L-1-Pyrroline-5-carboxylate:NAD+ oxidoreductase, EC 1.5.1.12
   NADH + L-Glutamate + H+ -> 2 H2O + NAD + 1-Pyrroline-5-carboxylate  (cytosol)

8. L-1-Pyrroline-5-carboxylate:NAD+ oxidoreductase, EC 1.5.1.12
   NADPH + L-Glutamate + H+ -> 2 H2O + NADP + 1-Pyrroline-5-carboxylate  (cytosol)

9. L-Glutamine amidohydrolase, EC 3.5.1.2, 3.5.1.38, 6.3.5.5
   H2O + L-Glutamine -> NH3 + L-Glutamate  (cytosol)

10. L-Alanine:NAD+ oxidoreductase (deaminating), EC 1.4.1.1
   NADH + NH3 + Pyruvate + H+ -> H2O + NAD + L-Alanine  (cytosol)

11. L-Aspartic acid:oxygen oxidoreductase (deaminating), EC 1.4.3.2, 1.4.3.16
   H2O + O2 + L-Aspartate -> NH3 + H2O2 + Oxaloacetate  (cytosol)

12. L-Aspartate 4-carboxy-lyase, EC 4.1.1.12
   L-Aspartate + H+ -> CO2 + L-Alanine  (cytosol)

13. L-Aspartate:ammonia ligase (AMP-forming), EC 6.3.1.1
   ATP + NH3 + L-Aspartate -> PPi + AMP + L-Asparagine  (cytosol)

14. L-Asparagine amidohydrolase, EC 3.5.1.1, 3.5.1.38
   H2O + L-Asparagine -> NH3 + L-Aspartate  (cytosol)

15. L-Citrulline:L-aspartate ligase (AMP-forming), EC 6.3.4.5
   ATP + L-Aspartate + Citrulline <-> PPi + AMP + L-Argininosuccinate  (cytosol)

16. N-(L-Argininosuccinate) arginie-lyase, EC 4.3.2.1
   L-Argininosuccinate -> L-Arginine + Fumarate  (cytosol)